Pathway: Efferocytosis - Pangasianodon hypophthalmus (striped catfish)
KEGG pathway phyp04148
Organism: Pangasianodon hypophthalmus (striped catfish) (Eukaryotes > Animals > Fishes > Siluriformes)
Derived from the reference map by orthology, which does not show that the pathway is active here.
Class: Cellular Processes > Transport and catabolism

## Interactions and regulation (reference wiring, genes placed by orthology)
  casp3b/casp3a activates xkr9.
  casp3b/casp3a inhibits atp8a1 group (atp8a1, atp8a2, atp11c, atp11b, atp11a).
  xkr9 binds bsg.
  xkr9 changes state to Phosphatidylserine.
  Phosphatidylserine binds gas6, pros1, adgrb1a/113530221 [ADGRB1], havcr1 and stab1/stab2.
  gas6 binds mertka, axl and tyro3.
  mertka indirectly activates mapk3/mapk1.
  mapk3/mapk1 indirectly induces expression of ptgs2a/ptgs2b and atp2a1 group (atp2a1, atp2a3, atp2a2a, atp2a2b, atp2a1l, si:dkey-28b4.8).
  ptgs2a/ptgs2b indirectly activates Prostaglandin E2.
  Prostaglandin E2 activates ptger2b group (ptger2b, ptger2a, ptger4a, ptger4c).
  ptger2b group indirectly activates creb1a/creb1b.
  creb1a/creb1b induces expression of tgfb1b/tgfb1a.
  atp2a1 group indirectly inhibits camk2a group (camk2a, camk2d2, camk2g1, camk2b1, camk2d1, camk2g2, camk2b2).
  camk2a group phosphorylates mapk12b group (mapk12b, mapk11, mapk12a, mapk13, mapk14a, mapk14b, zgc:171775).
  mapk12b group phosphorylates mapkapk2a.
  mapkapk2a changes state to alox5a (phosphorylation).
  pros1 binds mertka and tyro3.
  havcr1 activates rac1b/113527452 [RAC1]/113527453 [RAC1].
  rac1b/113527452 [RAC1]/113527453 [RAC1] activates abca1a group (abca1a, abca1b, abca7, 113545719 [ABCA1]).
  stab1/stab2 binds gulp1b/gulp1a/113525166 [GULP1].
  gulp1b/gulp1a/113525166 [GULP1] activates rac1b/113527452 [RAC1]/113527453 [RAC1].
  atp8a1 group changes state to Phosphatidylserine.
  ATP binds p2ry6 group (p2ry6, p2ry12, 113526825 [P2RY2], 113526884 [P2RY2], 113529694 [P2RY6]).
  UTP binds p2ry6 group.
  Sphingosine 1-phosphate binds s1pr1.
  s1pr1 activates nfatc2a group (nfatc2a, nfatc1, nfatc3b, nfatc3a, nfatc4, 113530316 [NFATC2], 113543208 [NFATC1]).
  nfatc2a group induces expression of hif1al group (hif1al, hif1al2, hif1aa, hif1ab, arnt).
  hif1al group induces expression of epoa.
  epoa binds epor.
  epor activates jak2a/jak2b.
  jak2a/jak2b phosphorylates mapk3/mapk1.
  mapk3/mapk1 activates cebpb.
  cebpb induces expression of pparg/113545604 [NR1C3].
  pparg/113545604 [NR1C3] binds rxraa/rxrga/rxrab.
  pparg/113545604 [NR1C3] induces expression of mertka, gas6 and cd36.
  thbs1/thbs1b binds cd36.
  cd36 indirectly activates map2k1/map2k2a/map2k2b.
  map2k1/map2k2a/map2k2b phosphorylates mapk3/mapk1.
  ano3 group (ano3, ano5a, ano5b, ano11, ano7) changes state to Phosphatidylserine.
  pecam1b/pecam1a binds pecam1b/pecam1a.
  pecam1b/pecam1a activates ptpn6.
  itgav binds itgb3b/itgb3a/itgb5.
  itgb3b/itgb3a/itgb5 binds ptk2ab/ptk2aa.
  ptk2ab/ptk2aa phosphorylates bcar1.
  bcar1 binds crk/crkl/113531504 [CRK].
  crk/crkl/113531504 [CRK] activates dock1 by binding.
  dock1 activates rac1b/113527452 [RAC1]/113527453 [RAC1].
  adam17b group (adam17b, adam17a, adam10a, adam9b, 113530072 [ADAM10], si:ch1073-396h14.1) inhibits mertka.
  megf11/megf10 binds c1qa/c1qc/c1qb and gulp1b/gulp1a/113525166 [GULP1].
  c1qa/c1qc/c1qb binds lrp1ab/lrp1aa and scarf1.
  lrp1ab/lrp1aa binds gulp1b/gulp1a/113525166 [GULP1].
  scarf1 binds gulp1b/gulp1a/113525166 [GULP1].
  rab5ab group (rab5ab, rab5aa, rab5b, rab5c, 113535328 [RAB5C]) binds tgfbrap1 group (tgfbrap1, vps8, vps11, vps16, vps18, vps33a, si:ch211-266g18.9).
  S-Adenosyl-L-methionine activates dnmt3aa/dnmt3ab.
  dnmt3aa/dnmt3ab indirectly inhibits dusp8b group (dusp8b, dusp8a, dusp16, dusp7, dusp4, dusp2, dusp5, si:ch211-195b15.8).
  dusp8b group inhibits mapk3/mapk1.
  NAD+ activates sirt1.
  sirt1 activates pbx1b/pbx4/pbx1a.
  pbx1b/pbx4/pbx1a induces expression of il10.
  slc66a1 changes state to L-Arginine.
  vps11 group (vps11, vps16, vps18, vps33a, vps39, vps41) binds rab7a/rab7b.
  lipf activates nr1h3 and ppardb/pparg/113545604 [NR1C3].
  nr1h3 induces expression of abca1a group and tgfb1b/tgfb1a.
  pla2g15 activates ppardb/pparg/113545604 [NR1C3].

## Genes
  uqcrfs1 (113523960): cytochrome b-c1 complex subunit Rieske, mitochondrial [K00411; EC 7.1.1.8]
  113534316: cytochrome b-c1 complex subunit Rieske, mitochondrial-like isoform X1 [K00411; EC 7.1.1.8]
  alox5a (113546154): arachidonate 5-lipoxygenase isoform X1 [K00461; EC 1.13.11.34]
  lipf (113527723): lysosomal acid lipase/cholesteryl ester hydrolase-like [K01052; EC 3.1.1.13]
  casp23 (113540111): caspase-4-like [K01370; EC 3.4.22.36]
  arg1 (113539373): arginase-1 [K01476; EC 3.5.3.1]
  arg2 (113542082): arginase-2, mitochondrial [K01476; EC 3.5.3.1]
  odc1 (113538863): ornithine decarboxylase [K01581; EC 4.1.1.17]
  casp3b (113529132): caspase-3-like isoform X1 [K02187; EC 3.4.22.56]
  casp3a (113547376): caspase-3-like [K02187; EC 3.4.22.56]
  panx1b (113531198): pannexin-1-like [K03443]
  panx1a (113541052): pannexin-1-like [K03443]
  pros1 (113537311): protein S [K03908]
  c1qa (113541366): complement C1q subcomponent subunit A-like [K03986]
  c1qc (113541449): complement C1q subcomponent subunit C-like [K03988]
  c1qb (113541490): complement C1q subcomponent subunit B-like [K03988]
  ptger2b (113525041): prostaglandin E2 receptor EP2 subtype-like [K04259]
  ptger2a (113533911): prostaglandin E2 receptor EP2 subtype-like [K04259]
  ptger4a (113536272): prostaglandin E2 receptor EP4 subtype-like [K04261]
  ptger4c (113546347): prostaglandin E2 receptor EP4 subtype-like [K04261]
  113526825: P2Y purinoceptor 2-like [K04269]
  113526884: P2Y purinoceptor 2-like [K04269]
  p2ry6 (113526422): P2Y purinoceptor 6 [K04272]
  113529694: uracil nucleotide/cysteinyl leukotriene receptor-like [K04272]
  s1pr1 (113536708): sphingosine 1-phosphate receptor 1 [K04288]
  p2ry12 (113543243): P2Y purinoceptor 12-like [K04298]
  map2k1 (113534784): dual specificity mitogen-activated protein kinase kinase 1 [K04368; EC 2.7.12.2]
  map2k2a (113530702): dual specificity mitogen-activated protein kinase kinase 2 [K04369; EC 2.7.12.2]
  map2k2b (113533517): dual specificity mitogen-activated protein kinase kinase 2-like [K04369; EC 2.7.12.2]
  mapk3 (113528208): mitogen-activated protein kinase 1-like [K04371; EC 2.7.11.24]
  mapk1 (113537091): mitogen-activated protein kinase 1 [K04371; EC 2.7.11.24]
  113527452: ras-related C3 botulinum toxin substrate 1-like isoform X1 [K04392]
  113527453: ras-related C3 botulinum toxin substrate 1-like isoform X1 [K04392]
  rac1b (113528243): ras-related C3 botulinum toxin substrate 1 [K04392]
  casp7 (113527344): caspase-7 [K04397; EC 3.4.22.60]
  113543971: caspase-3-like [K04397; EC 3.4.22.60]
  113531504: adapter molecule crk-like [K04438]
  crk (113532494): adapter molecule crk [K04438]
  crkl (113543132): crk-like protein [K04438]
  zgc:171775 (113530636): mitogen-activated protein kinase 12-like isoform X1 [K04441; EC 2.7.11.24]
  mapk12b (113532034): mitogen-activated protein kinase 12-like [K04441; EC 2.7.11.24]
  mapk11 (113532035): mitogen-activated protein kinase 11-like [K04441; EC 2.7.11.24]
  mapk12a (113534593): mitogen-activated protein kinase 12 [K04441; EC 2.7.11.24]
  mapk13 (113534909): mitogen-activated protein kinase 13-like [K04441; EC 2.7.11.24]
  mapk14a (113535061): mitogen-activated protein kinase 14A isoform X1 [K04441; EC 2.7.11.24]
  mapk14b (113539432): mitogen-activated protein kinase 14A-like isoform X1 [K04441; EC 2.7.11.24]
  mapkapk2a (113539676): MAP kinase-activated protein kinase 2 [K04443; EC 2.7.11.1]
  nfatc1 (113536200): nuclear factor of activated T-cells, cytoplasmic 1 isoform X1 [K04446]
  113543208: nuclear factor of activated T-cells, cytoplasmic 1-like isoform X1 [K04446]
  jak2a (113535539): tyrosine-protein kinase JAK2-like [K04447; EC 2.7.10.2]
  jak2b (113537047): tyrosine-protein kinase JAK2-like [K04447; EC 2.7.10.2]
  si:ch211-195b15.8 (113524996): uncharacterized protein LOC113524996 [K04459; EC 3.1.3.16, 3.1.3.48]
  dusp8b (113526958): dual specificity protein phosphatase 8-like [K04459; EC 3.1.3.16, 3.1.3.48]
  dusp8a (113529802): dual specificity protein phosphatase 8-like isoform X1 [K04459; EC 3.1.3.16, 3.1.3.48]
  dusp16 (113531893): dual specificity protein phosphatase 16 [K04459; EC 3.1.3.16, 3.1.3.48]
  dusp7 (113538026): dual specificity protein phosphatase 7-like [K04459; EC 3.1.3.16, 3.1.3.48]
  dusp4 (113542990): dual specificity protein phosphatase 4-like [K04459; EC 3.1.3.16, 3.1.3.48]
  dusp2 (113546018): dual specificity protein phosphatase 2-like [K04459; EC 3.1.3.16, 3.1.3.48]
  dusp5 (113547568): dual specificity protein phosphatase 5 [K04459; EC 3.1.3.16, 3.1.3.48]
  ppardb (113530058): peroxisome proliferator-activated receptor delta [K04504]
  camk2a (113524597): calcium/calmodulin-dependent protein kinase type II subunit alpha [K04515; EC 2.7.11.17]
  camk2d2 (113525468): calcium/calmodulin-dependent protein kinase type II delta 2 chain-like isoform X1 [K04515; EC 2.7.11.17]
  camk2g1 (113527509): calcium/calmodulin-dependent protein kinase type II delta chain-like isoform X1 [K04515; EC 2.7.11.17]
  camk2b1 (113536972): calcium/calmodulin-dependent protein kinase type II subunit beta-like isoform X1 [K04515; EC 2.7.11.17]
  camk2d1 (113540678): calcium/calmodulin-dependent protein kinase type II delta 1 chain isoform X1 [K04515; EC 2.7.11.17]
  camk2g2 (113543004): calcium/calmodulin-dependent protein kinase type II subunit gamma isoform X1 [K04515; EC 2.7.11.17]
  camk2b2 (113544821): calcium/calmodulin-dependent protein kinase type II subunit beta isoform X1 [K04515; EC 2.7.11.17]
  lrp1ab (113530572): prolow-density lipoprotein receptor-related protein 1 [K04550]
  lrp1aa (113537846): prolow-density lipoprotein receptor-related protein 1-like [K04550]
  adgrb1a (113526602): adhesion G protein-coupled receptor B1 isoform X1 [K04596]
  113530221: adhesion G protein-coupled receptor B1-like [K04596]
  sphk2 (113534020): sphingosine kinase 2-like [K04718; EC 2.7.1.91]
  113534313: sphingosine kinase 1-like [K04718; EC 2.7.1.91]
  sphk1 (113538397): sphingosine kinase 1 [K04718; EC 2.7.1.91]
  epor (113527855): erythropoietin receptor [K05079]
  axl (113543083): tyrosine-protein kinase receptor UFO [K05115; EC 2.7.10.1]
  tyro3 (113538737): tyrosine-protein kinase receptor TYRO3 [K05116; EC 2.7.10.1]
  mertka (113542039): tyrosine-protein kinase Mer [K05117; EC 2.7.10.1]
  epoa (113539904): erythropoietin [K05437]
  il10 (113539679): interleukin-10 isoform X1 [K05443]
  gas6 (113537565): growth arrest-specific 6 [K05464]
  abca1a (113524513): ATP-binding cassette sub-family A member 1-like [K05641]
  abca1b (113530168): ATP-binding cassette sub-family A member 1-like isoform X1 [K05641]
  abca7 (113531670): ATP-binding cassette sub-family A member 1-like isoform X1 [K05641]
  113545719: ATP-binding cassette sub-family A member 1-like isoform X1 [K05641]
  ptpn6 (113525151): LOW QUALITY PROTEIN: tyrosine-protein phosphatase non-receptor type 11-like [K05697; EC 3.1.3.48]
  ptk2ab (113533847): focal adhesion kinase 1-like isoform X1 [K05725; EC 2.7.10.2]
  ptk2aa (113536245): focal adhesion kinase 1 [K05725; EC 2.7.10.2]
  bcar1 (113534477): breast cancer anti-estrogen resistance protein 1 isoform X1 [K05726]
  atp2a1 (113528132): sarcoplasmic/endoplasmic reticulum calcium ATPase 1-like isoform X1 [K05853; EC 7.2.2.10]
  atp2a3 (113531394): sarcoplasmic/endoplasmic reticulum calcium ATPase 3 [K05853; EC 7.2.2.10]
  atp2a2a (113534988): sarcoplasmic/endoplasmic reticulum calcium ATPase 2-like [K05853; EC 7.2.2.10]
  atp2a2b (113535600): sarcoplasmic/endoplasmic reticulum calcium ATPase 2 isoform X1 [K05853; EC 7.2.2.10]
  si:dkey-28b4.8 (113539182): sarcoplasmic/endoplasmic reticulum calcium ATPase 2-like [K05853; EC 7.2.2.10]
  atp2a1l (113547511): sarcoplasmic/endoplasmic reticulum calcium ATPase 1 [K05853; EC 7.2.2.10]
  creb1a (113537276): cyclic AMP-responsive element-binding protein 1-like isoform X1 [K05870]
  creb1b (113547038): cyclic AMP-responsive element-binding protein 1 [K05870]
  adam17b (113531802): disintegrin and metalloproteinase domain-containing protein 17-like [K06059; EC 3.4.24.86]
  adam17a (113538559): disintegrin and metalloproteinase domain-containing protein 17 isoform X1 [K06059; EC 3.4.24.86]
  pla2g15 (113546526): group XV phospholipase A2 [K06129; EC 3.1.1.5]
  cd36 (113523905): platelet glycoprotein 4 [K06259]
  pecam1b (113523691): platelet endothelial cell adhesion molecule-like isoform X1 [K06471]
  pecam1a (113528516): platelet endothelial cell adhesion molecule-like isoform X1 [K06471]
  itgav (113525923): integrin alpha-V-like [K06487]
  itgb3b (113527252): integrin beta-3-like isoform X1 [K06493]
  itgb3a (113528642): integrin beta-3-like [K06493]
  bsg (113526459): basigin isoform X1 [K06535]
  itgb5 (113525974): integrin beta-5 [K06588]
  113530072: disintegrin and metalloproteinase domain-containing protein 10-like [K06704; EC 3.4.24.81]
  si:ch1073-396h14.1 (113536691): disintegrin and metalloproteinase domain-containing protein 10-like [K06704; EC 3.4.24.81]
  adam10a (113540838): disintegrin and metalloproteinase domain-containing protein 10 [K06704; EC 3.4.24.81]
  adam9b (113534857): disintegrin and metalloproteinase domain-containing protein 9-like [K06834; EC 3.4.24.-]
  ptpn11b (113530358): tyrosine-protein phosphatase non-receptor type 11-like isoform X1 [K07293; EC 3.1.3.48]
  ptpn11a (113544720): tyrosine-protein phosphatase non-receptor type 11 [K07293; EC 3.1.3.48]
  slc2a1b (113528280): solute carrier family 2, facilitated glucose transporter member 1-like [K07299]
  slc2a1a (113530882): solute carrier family 2, facilitated glucose transporter member 1-like [K07299]
  slc2a1c (113545082): solute carrier family 2, facilitated glucose transporter member 1-like isoform X1 [K07299]
  rab14l (113531357): ras-related protein Rab-14 [K07881]
  113537055: ras-related protein Rab-14-like [K07881]
  rab5ab (113532762): ras-related protein Rab-5A [K07887]
  rab5aa (113535081): ras-related protein Rab-5A-like [K07887]
  rab5b (113547043): ras-related protein Rab-5B-like [K07888]
  rab5c (113528140): ras-related protein Rab-5C [K07889]
  113535328: ras-related protein Rab-5C-like [K07889]
  rab7a (113527941): ras-related protein Rab-7a [K07897; EC 3.6.5.2]
  rab7b (113533238): ras-related protein rab7-like [K07897; EC 3.6.5.2]
  rab7a (113539736): ras-related protein rab7 [K07897; EC 3.6.5.2]
  slc16a1b (113529437): monocarboxylate transporter 1-like [K08179]
  113535652: monocarboxylate transporter 1-like [K08179]
  113543455: monocarboxylate transporter 1-like [K08179]
  hif1al (113533018): hypoxia-inducible factor 1-alpha-like [K08268]
  hif1al2 (113541587): hypoxia-inducible factor 1-alpha-like [K08268]
  hif1aa (113541995): LOW QUALITY PROTEIN: hypoxia-inducible factor 1-alpha [K08268]
  hif1ab (113545165): hypoxia-inducible factor 1-alpha-like isoform X1 [K08268]
  gpr132a (113538982): probable G-protein coupled receptor 132 [K08426]
  si:dkey-165a24.9 (113539854): probable G-protein coupled receptor 132 [K08426]
  gpr132b (113545196): probable G-protein coupled receptor 132 [K08426]
  rxraa (113535555): retinoic acid receptor RXR-alpha-A isoform X1 [K08524]
  rxrga (113539353): retinoic acid receptor RXR-gamma-A-like isoform X1 [K08524]
  rxrab (113542351): retinoic acid receptor RXR-alpha-B isoform X1 [K08524]
  pparg (113537934): peroxisome proliferator-activated receptor gamma [K08530]
  113545604: peroxisome proliferator-activated receptor gamma-like [K08530]
  nr1h3 (113540920): oxysterols receptor LXR-alpha isoform X1 [K08536]
  cpt1a2b (113525297): carnitine O-palmitoyltransferase 1, liver isoform-like [K08765; EC 2.3.1.21]
  cpt1ab (113529773): carnitine O-palmitoyltransferase 1, liver isoform-like isoform X1 [K08765; EC 2.3.1.21]
  113533879: carnitine O-palmitoyltransferase 1, liver isoform-like [K08765; EC 2.3.1.21]
  cpt1b (113534463): carnitine O-palmitoyltransferase 1, liver isoform-like [K08765; EC 2.3.1.21]
  cpt1aa (113540961): carnitine O-palmitoyltransferase 1, liver isoform-like isoform X1 [K08765; EC 2.3.1.21]
  arnt (113533924): aryl hydrocarbon receptor nuclear translocator-like isoform X1 [K09097]
  pbx1b (113528896): pre-B-cell leukemia transcription factor 1 isoform X1 [K09355]
  pbx4 (113546201): pre-B-cell leukemia transcription factor 3-like isoform X1 [K09355]
  pbx1a (113546468): pre-B-cell leukemia transcription factor 1-like [K09355]
  cebpb (113535606): CCAAT/enhancer-binding protein beta-like [K10048]
  ch25h (113527115): cholesterol 25-hydroxylase [K10223; EC 1.14.99.38]
  ch25hl2 (113535659): cholesterol 25-hydroxylase-like protein 2 [K10223; EC 1.14.99.38]
  ch25hl3 (113536926): cholesterol 25-hydroxylase-like protein [K10223; EC 1.14.99.38]
  sirt1 (113542038): NAD-dependent protein deacetylase sirtuin-1 [K11411; EC 2.3.1.286]
  ptgs2a (113539247): prostaglandin G/H synthase 2-like [K11987; EC 1.14.99.1]
  ptgs2b (113546811): prostaglandin G/H synthase 2-like [K11987; EC 1.14.99.1]
  sgk2b (113532886): serine/threonine-protein kinase Sgk1-like isoform X1 [K13302; EC 2.7.11.1]
  si:ch211-195b13.1 (113543898): serine/threonine-protein kinase Sgk1-like isoform X1 [K13302; EC 2.7.11.1]
  sgk1 (113545593): serine/threonine-protein kinase Sgk1 isoform X1 [K13302; EC 2.7.11.1]
  tgfb1b (113541584): transforming growth factor beta-1 proprotein-like [K13375]
  tgfb1a (113543081): transforming growth factor beta-1 proprotein-like isoform X1 [K13375]
  dock1 (113527712): dedicator of cytokinesis protein 1 isoform X1 [K13708]
  atp8a1 (113529104): phospholipid-transporting ATPase IA [K14802; EC 7.6.2.1]
  atp8a2 (113541098): phospholipid-transporting ATPase IB [K14802; EC 7.6.2.1]
  pla2g6 (113547636): 85/88 kDa calcium-independent phospholipase A2-like isoform X1 [K16343; EC 3.1.1.4]
  thbs1 (113530102): thrombospondin-1 [K16857]
  thbs1b (113531877): thrombospondin-1-like [K16857]
  113530316: nuclear factor of activated T-cells, cytoplasmic 2-like isoform X1 [K17332]
  nfatc2a (113530807): nuclear factor of activated T-cells, cytoplasmic 2 isoform X1 [K17332]
  nfatc3b (113529871): nuclear factor of activated T-cells, cytoplasmic 3-like isoform X1 [K17333]
  nfatc3a (113540945): nuclear factor of activated T-cells, cytoplasmic 3 isoform X1 [K17333]
  nfatc4 (113539815): nuclear factor of activated T-cells, cytoplasmic 4 [K17334]
  dnmt3aa (113528792): DNA (cytosine-5)-methyltransferase 3A [K17398; EC 2.1.1.37]
  dnmt3ab (113539015): DNA (cytosine-5)-methyltransferase 3A-like isoform X1 [K17398; EC 2.1.1.37]
  stab2 (113532023): stabilin-2 isoform X1 [K19013]
  stab1 (113538015): stabilin-1 [K19020]
  ano5a (113529468): anoctamin-5 [K19480]
  ano5b (113540888): anoctamin-5 [K19480]
  ano3 (113529466): anoctamin-3 [K19498]
  ano11 (113530385): anoctamin-7 [K19501]
  ano7 (113539210): anoctamin-7 [K19501]
  si:ch211-266g18.9 (113534210): transforming growth factor-beta receptor-associated protein 1-like [K20177]
  tgfbrap1 (113538337): transforming growth factor-beta receptor-associated protein 1 [K20177]
  vps8 (113537381): vacuolar protein sorting-associated protein 8 homolog isoform X1 [K20178]
  vps11 (113543645): vacuolar protein sorting-associated protein 11 homolog [K20179]
  vps16 (113538508): vacuolar protein sorting-associated protein 16 homolog [K20180]
  vps18 (113547679): vacuolar protein sorting-associated protein 18 homolog [K20181]
  vps33a (113542560): vacuolar protein sorting-associated protein 33A [K20182]
  vps39 (113538716): vam6\/Vps39-like protein isoform X1 [K20183]
  vps41 (113541159): vacuolar protein sorting-associated protein 41 homolog [K20184]
  havcr1 (113541702): hepatitis A virus cellular receptor 1 homolog [K20413]
  113525166: PTB domain-containing engulfment adapter protein 1-like [K23285]
  gulp1b (113538334): PTB domain-containing engulfment adapter protein 1-like isoform X1 [K23285]
  gulp1a (113547294): PTB domain-containing engulfment adapter protein 1 isoform X1 [K23285]
  slc66a1 (113534910): lysosomal amino acid transporter 1 homolog [K23678]
  megf11 (113534367): multiple epidermal growth factor-like domains protein 11 isoform X1 [K24068]
  megf10 (113543623): multiple epidermal growth factor-like domains protein 10 [K24068]
  scarf1 (113539163): scavenger receptor class F member 1 [K24318]
  xkr9 (113541056): XK-related protein 9 [K26814]
  atp11c (113529127): phospholipid-transporting ATPase IG isoform X1 [K26934; EC 7.6.2.1]
  atp11b (113536491): probable phospholipid-transporting ATPase IF isoform X1 [K26934; EC 7.6.2.1]
  atp11a (113537516): probable phospholipid-transporting ATPase IH isoform X1 [K26934; EC 7.6.2.1]
